MapMan bin: Cell cycle organisation > cell cycle control > cyclin-dependent regulation > cyclin activities
Species: Beta vulgaris
Database: MapMan bin assignment (PLAZA 5.0)
Identifier: 13.1.1.1
Parent bin: Cell cycle organisation > cell cycle control > cyclin-dependent regulation
Child terms with annotated genes: Cell cycle organisation > cell cycle control > cyclin-dependent regulation > cyclin activities > cyclin (CYCA) (2); Cell cycle organisation > cell cycle control > cyclin-dependent regulation > cyclin activities > cyclin (CYL1) (2); Cell cycle organisation > cell cycle control > cyclin-dependent regulation > cyclin activities > cyclin (CYCB) (5); Cell cycle organisation > cell cycle control > cyclin-dependent regulation > cyclin activities > cyclin (CYCC) (2); Cell cycle organisation > cell cycle control > cyclin-dependent regulation > cyclin activities > cyclin (CYCD) (7); Cell cycle organisation > cell cycle control > cyclin-dependent regulation > cyclin activities > cyclin (CYCJ) (1); Cell cycle organisation > cell cycle control > cyclin-dependent regulation > cyclin activities > cyclin (CYCP) (5); Cell cycle organisation > cell cycle control > cyclin-dependent regulation > cyclin activities > cyclin (CYCL) (1); Cell cycle organisation > cell cycle control > cyclin-dependent regulation > cyclin activities > cyclin (CYCT) (3)

Cell cycle organisation > cell cycle control > cyclin-dependent regulation > cyclin activities > cyclin (CYCA) (2):
EL10As7g23822, EL10Ac2g02544

Cell cycle organisation > cell cycle control > cyclin-dependent regulation > cyclin activities > cyclin (CYL1) (2):
EL10Ac6g15724, EL10Ac9g22324

Cell cycle organisation > cell cycle control > cyclin-dependent regulation > cyclin activities > cyclin (CYCB) (5):
EL10Ac2g03212, EL10Ac3g07271, EL10Ac3g07272, EL10Ac6g15470, EL10Ac6g15471

Cell cycle organisation > cell cycle control > cyclin-dependent regulation > cyclin activities > cyclin (CYCC) (2):
EL10Ac5g11649 EL10Ac7g17932

Cell cycle organisation > cell cycle control > cyclin-dependent regulation > cyclin activities > cyclin (CYCD) (7):
EL10Ac1g01106, EL10Ac6g13734, EL10Ac6g14791, EL10Ac6g15630, EL10Ac6g15695, EL10Ac9g22307, EL10As7g23784

Cell cycle organisation > cell cycle control > cyclin-dependent regulation > cyclin activities > cyclin (CYCJ) (1):
EL10Ac1g01972

Cell cycle organisation > cell cycle control > cyclin-dependent regulation > cyclin activities > cyclin (CYCP) (5):
EL10Ac1g00742, EL10Ac7g17238, EL10Ac1g00827, EL10Ac4g09346, EL10Ac8g19753

Cell cycle organisation > cell cycle control > cyclin-dependent regulation > cyclin activities > cyclin (CYCL) (1):
EL10Ac4g09280

Cell cycle organisation > cell cycle control > cyclin-dependent regulation > cyclin activities > cyclin (CYCT) (3):
EL10Ac1g00628 EL10As3g23366 EL10Ac3g06948
